L-valine degradation in Sphingomonas naasensis

Class: Amino-acid degradation. Proteins placed by automatic annotation (unreviewed entries).

Member: 3-hydroxyisobutyrate dehydrogenase (EC 1.1.1.31). Genes: mmsB (E5A74_17185, A0A4S1WCT5)
  3-hydroxy-2-methylpropanoate + NAD(+) = 2-methyl-3-oxopropanoate + NADH + H(+) [RHEA:17681]
